Arginine and proline metabolism in Pseudooceanicola flagellatus CGMCC 1 12644
Subsystem of EMBL GEMs Pseudooceanicola flagellatus CGMCC 1 12644, a genome-scale metabolic model of Pseudooceanicola flagellatus CGMCC 1 12644. It holds 41 reactions and 37 genes.
The model file names no subsystems; reactions are grouped by the subsystem or pathway that their identifiers have in BiGG, VMH, KEGG or MetaCyc, so a group may be only a fragment of its pathway.

reaction | equation | compartment | EC | gene rule | PMID
Acetylornithine deacetylase | N2-Acetyl-L-ornithine + H2O -> Acetate + Ornithine | cytosol | 3.5.1.16 | WP_084354540.1 | -
Ornithine carbamoyltransferase | Carbamoyl phosphate + Ornithine <-> L-Citrulline + H+ + Phosphate | cytosol | 2.1.3.3 | WP_084350346.1 | -
Argininosuccinate synthase | L-Aspartate + ATP + L-Citrulline -> AMP + N(omega)-(L-Arginino)succinate + H+ + Diphosphate | cytosol | 6.3.4.5 | WP_084350979.1 | -
Argininosuccinate lyase | N(omega)-(L-Arginino)succinate <-> L-Arginine + Fumarate | cytosol | 4.3.2.1 | WP_084350846.1 or WP_084351914.1 | -
Arginine decarboxylase | L-Arginine + H+ -> Agmatine + CO2 | cytosol | 4.1.1.19 | WP_084350189.1 or WP_084351954.1 | -
Agmatinase | Agmatine + H2O -> Putrescine + Urea | cytosol | 3.5.3.11 | WP_084353529.1 | -
Putrescine Transaminase | 2-Oxoglutarate + Putrescine -> 4-Aminobutanal + L-Glutamate | cytosol | 2.6.1.82 | - | -
Aminobutyraldehyde dehydrogenase | 4-Aminobutanal + H2O + NAD+ -> 4-Aminobutanoate + 2 H+ + NADH | cytosol | 1.2.1.3 | WP_084350724.1 | -
4-aminobutyrate transaminase | 4-Aminobutanoate + 2-Oxoglutarate -> L-Glutamate + Succinic semialdehyde | cytosol | 2.6.1.19 | WP_084351948.1 | -
N-acetylglutamate synthase | Acetyl-CoA + L-Glutamate -> N-Acetyl-L-glutamate + CoA + H+ | cytosol | 2.3.1.1 | WP_084351304.1 | -
Acetylglutamate kinase | N-Acetyl-L-glutamate + ATP -> N-Acetyl-L-glutamyl 5-phosphate + ADP | cytosol | 2.7.2.8 | WP_084350338.1 | -
N-acetyl-g-glutamyl-phosphate reductase | N-Acetyl-L-glutamate 5-semialdehyde + NADP+ + Phosphate <-> N-Acetyl-L-glutamyl 5-phosphate + H+ + NADPH | cytosol | 1.2.1.38 | - | -
Acetylornithine transaminase | N2-Acetyl-L-ornithine + 2-Oxoglutarate <-> N-Acetyl-L-glutamate 5-semialdehyde + L-Glutamate | cytosol | 2.6.1.11 | WP_084350348.1 | -
N-acetylornithine deacetylase | N-Acetyl-L-glutamate 5-semialdehyde + H2O -> Acetate + L-Glutamate 5-semialdehyde | cytosol | - | WP_084354540.1 | -
L-glutamate 5-semialdehyde dehydratase (spontaneous) | L-Glutamate 5-semialdehyde -> 1-Pyrroline-5-carboxylate + H+ + H2O | cytosol | - | none (spontaneous) | -
1-pyrroline-5-carboxylate dehydrogenase | 1-Pyrroline-5-carboxylate + 2 H2O + NAD+ -> L-Glutamate + H+ + NADH | cytosol | 1.5.1.12 | WP_084354282.1 | -
Glutamate 5-kinase | ATP + L-Glutamate -> ADP + L-Glutamate 5-phosphate | cytosol | 2.7.2.11 | WP_084350087.1 | -
Glutamate-5-semialdehyde dehydrogenase | L-Glutamate 5-phosphate + H+ + NADPH -> L-Glutamate 5-semialdehyde + NADP+ + Phosphate | cytosol | 1.2.1.41 | WP_084350086.1 | -
2-keto-4-methylthiobutyrate transamination | L-Glutamate + 2-keto-4-methylthiobutyrate -> 2-Oxoglutarate + L-Methionine | cytosol | 2.6.1.5, 2.6.1.57 | WP_084349779.1 or WP_084350711.1 | -
Ornithine transaminase | 2-Oxoglutarate + Ornithine -> L-Glutamate + L-Glutamate 5-semialdehyde | cytosol | 2.6.1.13 | WP_084350348.1 | -
Succinylornithine transaminase | 2-Oxoglutarate + N2-Succinyl-L-ornithine -> L-Glutamate + N2-Succinyl-L-glutamate 5-semialdehyde | cytosol | 2.6.1.81 | WP_084350348.1 | -
Succinylglutamic semialdehyde dehydrogenase | H2O + NAD+ + N2-Succinyl-L-glutamate 5-semialdehyde -> 2 H+ + NADH + N2-Succinyl-L-glutamate | cytosol | 1.2.1.71 | - | -
Succinylglutamate desuccinylase | H2O + N2-Succinyl-L-glutamate -> L-Glutamate + Succinate | cytosol | 3.5.1.96 | - | -
Pyrroline-5-carboxylate reductase | 1-Pyrroline-5-carboxylate + 2 H+ + NADPH -> NADP+ + L-Proline | cytosol | 1.5.1.2 | WP_084354903.1 | -
Proline dehydrogenase | FAD + L-Proline -> 1-Pyrroline-5-carboxylate + FADH2 + H+ | cytosol | 1.5.99.8 | WP_084354282.1 | -
Gamma-hydroxybutyrate dehydrogenase (NADH) | H+ + NADH + Succinic semialdehyde <-> Gamma-hydroxybutyrate + NAD+ | cytosol | 1.1.1.61 | WP_084353190.1 | -
Succinate-semialdehyde dehydrogenase (NAD) | H2O + NAD+ + Succinic semialdehyde -> 2 H+ + NADH + Succinate | cytosol | 1.2.1.24 | WP_084349958.1 or WP_084352852.1 or WP_084353202.1 or WP_084355019.1 | -
Succinate-semialdehyde dehydrogenase (NADP) | H2O + NADP+ + Succinic semialdehyde -> 2 H+ + NADPH + Succinate | cytosol | 1.2.1.79 | WP_083779656.1 or WP_084349958.1 or WP_084351533.1 or WP_084352852.1 or WP_084355019.1 | -
L Arginine pyruvate transaminase | L-Arginine + Pyruvate <-> L-Alanine + 2-Oxoarginine | cytosol | 2.6.1.84 | - | -
Oxoarginine decarboxylase | H+ + 2-Oxoarginine -> CO2 + 4-Guanidinobutanal | cytosol | 4.1.1.75 | WP_084353258.1 | -
4 Guanidinobutanoate | H2O + NAD+ + 4-Guanidinobutanal -> 2 H+ + NADH + 4 Guanidinobutanoate | cytosol | 1.2.1.54 | WP_084353714.1 | -
4-Guanidinobutanoate amidinohydrolase | H2O + 4 Guanidinobutanoate -> 4-Aminobutanoate + Urea | cytosol | 3.5.3.7 | - | -
Arginine succinyltransferase | L-Arginine + Succinyl-CoA -> CoA + H+ + N2-Succinyl-L-arginine | cytosol | 2.3.1.109 | - | -
Succinylarginine dihydrolase | 2 H+ + 2 H2O + N2-Succinyl-L-arginine -> CO2 + 2 Ammonium + N2-Succinyl-L-ornithine | cytosol | 3.5.3.23 | WP_084350348.1 | -
Ornithine cyclodeaminase | Ornithine -> Ammonium + L-Proline | cytosol | 4.3.1.12 | WP_084352903.1 or WP_084353490.1 | -
Aminopeptidase (pro-gly) | H2O + L-Prolinylglycine -> Glycine + L-Proline | cytosol | - | WP_084350558.1 or WP_084352462.1 or WP_084353518.1 | -
Carbamoyl-phosphate synthase (glutamine-hydrolysing) | 2 ATP + L-Glutamine + H2O + Bicarbonate -> 2 ADP + Carbamoyl phosphate + L-Glutamate + 2 H+ + Phosphate | cytosol | 6.3.5.5 | WP_084351806.1 or WP_084352289.1 or (WP_084351806.1 and WP_084352289.1) | -
5-methylthioribose kinase | 5-Methylthio-D-ribose + ATP -> ADP + H+ + 5-Methylthio-5-deoxy-D-ribose 1-phosphate | cytosol | 2.7.1.100 | WP_084350060.1 | -
5-methylthioribose-1-phosphate isomerase | 5-Methylthio-5-deoxy-D-ribose 1-phosphate <-> 5-Methylthio-5-deoxy-D-ribulose 1-phosphate | cytosol | 5.3.1.23 | WP_084350059.1 or WP_084350060.1 | -
5-Methylthio-5-deoxy-D-ribulose 1-phosphate dehydratase | 5-Methylthio-5-deoxy-D-ribulose 1-phosphate -> H2O + 2,3-diketo-5-methylthio-1-phosphopentane | cytosol | 4.2.1.109 | - | -
2,3-diketo-5-methylthio-1-phosphopentane degradation reaction | H2O + O2 + 2,3-diketo-5-methylthio-1-phosphopentane -> Formate + 2 H+ + Phosphate + 2-keto-4-methylthiobutyrate | cytosol | - | - | -

Genes: WP_084351948.1, WP_084350724.1, WP_084350338.1, WP_084351304.1, WP_084354540.1, WP_084350348.1, WP_084353529.1, WP_084350558.1, WP_084352462.1, WP_084353518.1, WP_084350189.1, WP_084351954.1, WP_084350846.1, WP_084351914.1, WP_084350979.1, WP_084351806.1, WP_084352289.1, WP_084350086.1, WP_084353714.1, WP_084353190.1, WP_084350087.1, WP_084350059.1, WP_084350060.1, WP_084353258.1, WP_084350346.1, WP_084352903.1, WP_084353490.1, WP_084354282.1, WP_084354903.1, WP_084349958.1, WP_084352852.1, WP_084353202.1, WP_084355019.1, WP_083779656.1, WP_084351533.1, WP_084349779.1, WP_084350711.1